D-ribose degradation in Micromonospora arida

Class: Carbohydrate metabolism. Proteins placed by automatic annotation (unreviewed entries).

Sub-pathway: D-ribose 5-phosphate from beta-D-ribopyranose
Step 2 of 2: ribokinase (EC 2.7.1.15). Genes: rbsK (DLJ58_10070, A0A3N9XD42)
  D-ribose + ATP = D-ribose 5-phosphate + ADP + H(+) [RHEA:13697]
